Target: Polr1a
Organism: Mus musculus (translated from human by orthology)
Evidence: text mining, prediction, high-throughput screens or automatic expansion of pathway diagrams; not curated as such by hand
Identifier: O35134
Protein name: DNA-directed RNA polymerase I subunit RPA1

Text-mined or predicted regulation:
Ubtf induces transcription of Polr1a [ExTRI; PMID 17878937, 21289084]
Transcription factors without a cited paper, each regulates transcription of Polr1a: Bhlhe22, Bhlhe40, Brf2, E2f5, Ebf1, Fli1, Glyr1, Irf4, Maf, Myb, Myc, Nfkb1, Nfkb2, Pax5, Rbpj, Rela, Six5, Spi1, Spib, Srebf1, Tbx21, Terf1, Terf2, Thap11, Twist1, Usf1, Usf2, Znf143 [ReMap, DoRothEA confidence D]; Cebpa, E2f1, Egr1, Esr1, Ets1, Fos, Foxa1, Gata3, Hnf4a, Tal1, Tfap2c [PAZAR, DoRothEA confidence D]; Ctcf, Mitf, Runx1, Stat1 [PAZAR, ReMap, DoRothEA confidence B]